Biotin metabolism - Sulfurospirillum halorespirans
KEGG pathway shal00780
Organism: Sulfurospirillum halorespirans (Prokaryotes > Bacteria > Campylobacterota > Sulfurospirillum)
Genes are placed on KEGG's reference pathway by orthology. The organism may not use every step.
Class: Metabolism > Metabolism of cofactors and vitamins

[Biotin biosynthesis, pimeloyl-ACP/CoA => biotin (module M00123, complete in this genome)]
1) Pimeloyl-[acyl-carrier protein] => 8-Amino-7-oxononanoate. Pimeloyl-[acyl-carrier protein] + L-Alanine <=> 8-Amino-7-oxononanoate + Acyl-carrier protein + CO2 (R10124, EC 2.3.1.47). Catalysed by 8-amino-7-oxononanoate synthase: SHALO_2048.
2) New starting compound: Pimeloyl-CoA => 8-Amino-7-oxononanoate. Pimeloyl-CoA + L-Alanine <=> 8-Amino-7-oxononanoate + CoA + CO2 (R03210, EC 2.3.1.47). Catalysed by 8-amino-7-oxononanoate synthase: SHALO_2048.
3) 8-Amino-7-oxononanoate => 7,8-Diaminononanoate. S-Adenosyl-L-methionine + 8-Amino-7-oxononanoate <=> S-Adenosyl-4-methylthio-2-oxobutanoate + 7,8-Diaminononanoate (R03231, EC 2.6.1.62). Catalysed by adenosylmethionine---8-amino-7-oxononanoate aminotransferase: SHALO_1790.
4) 7,8-Diaminononanoate => Dethiobiotin. ATP + 7,8-Diaminononanoate + CO2 <=> ADP + Orthophosphate + Dethiobiotin (R03182, EC 6.3.3.3). Catalysed by dethiobiotin synthetase: SHALO_2022.
5) Dethiobiotin => Biotin. Dethiobiotin + Sulfur donor + 2 S-Adenosyl-L-methionine + 2 e- + 2 H+ <=> Biotin + 2 L-Methionine + 2 5'-Deoxyadenosine (R01078, EC 2.8.1.6). Catalysed by biotin synthase: SHALO_2930.

[Pimeloyl-ACP biosynthesis, BioC-BioH pathway, malonyl-ACP => pimeloyl-ACP (module M00572, partly present)]
1) Malonyl-[acyl-carrier protein] => Malonyl-[acp] methyl ester. S-Adenosyl-L-methionine + Malonyl-[acyl-carrier protein] <=> S-Adenosyl-L-homocysteine + Malonyl-[acp] methyl ester (R09543, EC 2.1.1.197). Catalysed by malonyl-CoA O-methyltransferase: SHALO_3002.
2) Malonyl-[acp] methyl ester => 3-Ketoglutaryl-[acp] methyl ester. Malonyl-[acp] methyl ester + Malonyl-[acyl-carrier protein] <=> 3-Ketoglutaryl-[acp] methyl ester + CO2 + Acyl-carrier protein (R10115, EC 2.3.1.179, 2.3.1.41). Catalysed by 3-oxoacyl-[acyl-carrier-protein] synthase I: SHALO_2724; 3-oxoacyl-[acyl-carrier-protein] synthase II: SHALO_2275.
3) 3-Ketoglutaryl-[acp] methyl ester => 3-Hydroxyglutaryl-[acp] methyl ester. 3-Ketoglutaryl-[acp] methyl ester + NADPH + H+ <=> 3-Hydroxyglutaryl-[acp] methyl ester + NADP+ (R10116, EC 1.1.1.100). Catalysed by 3-oxoacyl-[acyl-carrier protein] reductase: SHALO_2277, SHALO_2714.
4) 3-Hydroxyglutaryl-[acp] methyl ester => Enoylglutaryl-[acp] methyl ester. 3-Hydroxyglutaryl-[acp] methyl ester <=> Enoylglutaryl-[acp] methyl ester + H2O (R10117, EC 4.2.1.59). Catalysed by 3-hydroxyacyl-[acyl-carrier-protein] dehydratase: SHALO_0230, SHALO_2710.
5) Enoylglutaryl-[acp] methyl ester => Glutaryl-[acp] methyl ester. Enoylglutaryl-[acp] methyl ester + NADPH + H+ <=> Glutaryl-[acp] methyl ester + NADP+ (R10118, EC 1.3.1.10). Catalysed by enoyl-[acyl-carrier protein] reductase I: SHALO_0574.
6) Glutaryl-[acp] methyl ester => 3-Ketopimeloyl-[acp] methyl ester. Glutaryl-[acp] methyl ester + Malonyl-[acyl-carrier protein] <=> 3-Ketopimeloyl-[acp] methyl ester + CO2 + Acyl-carrier protein (R10119, EC 2.3.1.179, 2.3.1.41). Catalysed by 3-oxoacyl-[acyl-carrier-protein] synthase I: SHALO_2724; 3-oxoacyl-[acyl-carrier-protein] synthase II: SHALO_2275.
7) 3-Ketopimeloyl-[acp] methyl ester => 3-Hydroxypimeloyl-[acp] methyl ester. 3-Ketopimeloyl-[acp] methyl ester + NADPH + H+ <=> 3-Hydroxypimeloyl-[acp] methyl ester + NADP+ (R10120, EC 1.1.1.100). Catalysed by 3-oxoacyl-[acyl-carrier protein] reductase: SHALO_2277, SHALO_2714.
8) 3-Hydroxypimeloyl-[acp] methyl ester => Enoylpimeloyl-[acp] methyl ester. 3-Hydroxypimeloyl-[acp] methyl ester <=> Enoylpimeloyl-[acp] methyl ester + H2O (R10121, EC 4.2.1.59). Catalysed by 3-hydroxyacyl-[acyl-carrier-protein] dehydratase: SHALO_0230, SHALO_2710.
9) Enoylpimeloyl-[acp] methyl ester => Pimeloyl-[acyl-carrier protein] methyl ester. Enoylpimeloyl-[acp] methyl ester + NADPH + H+ <=> Pimeloyl-[acyl-carrier protein] methyl ester + NADP+ (R10122, EC 1.3.1.10). Catalysed by enoyl-[acyl-carrier protein] reductase I: SHALO_0574.
10) Pimeloyl-[acyl-carrier protein] methyl ester => Pimeloyl-[acyl-carrier protein]. Reaction R09725. No gene is listed for this step.

[Further reactions]
- 8-Amino-7-(carboxyamino)nonanoate => Dethiobiotin. 8-Amino-7-(carboxyamino)nonanoate + ATP <=> Dethiobiotin + ADP + Orthophosphate (R12934, EC 6.3.3.3). Catalysed by dethiobiotin synthetase: SHALO_2022.
- Biotin => Biotinyl-5'-AMP. ATP + Biotin <=> Diphosphate + Biotinyl-5'-AMP (R01074, EC 6.3.4.15). Catalysed by BirA family transcriptional regulator, biotin operon repressor / biotin---[acetyl-CoA-carboxylase] ligase: SHALO_0674.
- Biotinyl-5'-AMP => Holo-[carboxylase]. Biotinyl-5'-AMP + Apo-[carboxylase] <=> AMP + Holo-[carboxylase] (R05145, EC 6.3.4.15). Catalysed by BirA family transcriptional regulator, biotin operon repressor / biotin---[acetyl-CoA-carboxylase] ligase: SHALO_0674.

[Modules complete in this genome]
- Biotin biosynthesis, pimeloyl-ACP/CoA => biotin (M00123)
